L-proline biosynthesis in Streptomyces shenzhenensis

Class: Amino-acid biosynthesis. Proteins placed by automatic annotation (unreviewed entries).

Sub-pathway: L-glutamate 5-semialdehyde from L-glutamate
Step 1 of 2: glutamate 5-kinase (EC 2.7.2.11). Genes: proB (CTZ28_08990, A0A3M0IB93)
  L-glutamate + ATP = L-glutamyl 5-phosphate + ADP [RHEA:14877]
Step 2 of 2: glutamate-5-semialdehyde dehydrogenase (EC 1.2.1.41). Genes: proA (CTZ28_09000, A0A3M0IJ87)
  L-glutamate 5-semialdehyde + phosphate + NADP(+) = L-glutamyl 5-phosphate + NADPH + H(+) [RHEA:19541]

Sub-pathway: L-proline from L-glutamate 5-semialdehyde
Step 1 of 1: pyrroline-5-carboxylate reductase (EC 1.5.1.2). Genes: proC (CTZ28_36865, A0A3M0HY12)
  L-proline + NAD(+) = (S)-1-pyrroline-5-carboxylate + NADH + 2 H(+) [RHEA:14105]
  L-proline + NADP(+) = (S)-1-pyrroline-5-carboxylate + NADPH + 2 H(+) [RHEA:14109]

Not placed at a step:
Other members. Genes: rocD (CTZ28_34540, A0A3M0I415), rocD (CTZ28_20835, A0A3M0IB24), rocD (CTZ28_02480, A0A3M0IGG6)
